EMBL GEMs Nakamurella lactea DSM 19367: Glyoxylate and dicarboxylate metabolism
Organism: Nakamurella lactea DSM 19367
4 reactions and 5 genes.
The model file names no subsystems; reactions are grouped by the subsystem or pathway that their identifiers have in BiGG, VMH, KEGG or MetaCyc, so a group may be only a fragment of its pathway.

1. Glycolate oxidase (GLYCTO1), EC 1.1.3.15
   Glycolate + O2 -> Glyoxylate + Hydrogen peroxide  (cytosol)
   Genes: WP_029135624.1 or WP_037363077.1 or WP_051266373.1

2. Glyoxylate oxidase (GLXO1)
   Glyoxylate + H2O + NAD+ -> 2 H+ + NADH + Oxalate  (cytosol)
   Genes: WP_029138144.1

3. Serine-glyoxilate aminotransferase (SPT_syn), EC 2.6.1.45
   Glyoxylate + L-Serine <-> Glycine + Hydroxypyruvate  (cytosol)

4. Glycine oxidase (GLYO1), EC 1.4.3.19, 1.4.3.3
   Glycine + H2O + O2 -> Glyoxylate + Hydrogen peroxide + Ammonium  (cytosol)
   Genes: WP_029136562.1